Protoporphyrin-IX biosynthesis in Thermanaeromonas toyohensis ToBE

Class: Porphyrin-containing compound metabolism. Proteins placed by automatic annotation (unreviewed entries).

Sub-pathway: 5-aminolevulinate from L-glutamyl-tRNA(Glu)
Step 1 of 2: glutamyl-tRNA reductase (EC 1.2.1.70). Genes: hemA (SAMN00808754_2154, A0A1W1VXM9)
  (S)-4-amino-5-oxopentanoate + tRNA(Glu) + NADP(+) = L-glutamyl-tRNA(Glu) + NADPH + H(+) [RHEA:12344]
Step 2 of 2: glutamate-1-semialdehyde 2,1-aminomutase (EC 5.4.3.8). Genes: hemL (SAMN00808754_2146, A0A1W1VXM0)
  (S)-4-amino-5-oxopentanoate = 5-aminolevulinate [RHEA:14265]

Sub-pathway: coproporphyrinogen-III from 5-aminolevulinate
Step 1 of 4: porphobilinogen synthase (EC 4.2.1.24). Genes: SAMN00808754_2150 (A0A1W1VXN7)
  2 5-aminolevulinate = porphobilinogen + 2 H2O + H(+) [RHEA:24064]
